A KEGG organism pathway
Organism: Bacillus arachidis (Prokaryotes > Bacteria > Bacilli > Bacillus)
Genes are placed on KEGG's reference pathway by orthology. The organism may not use every step.

Reactions
  L-Aspartate => L-Asparagine. ATP + L-Aspartate + Ammonia <=> AMP + Diphosphate + L-Asparagine (R00483, EC 6.3.1.1). Catalysed by aspartate--ammonia ligase: asnA (QRY57_10210).
  L-Asparagine => L-Aspartate. L-Asparagine + H2O <=> L-Aspartate + Ammonia (R00485, EC 3.5.1.1). Catalysed by L-asparaginase: QRY57_09250.
  Dhurrin => (S)-4-Hydroxymandelonitrile. Dhurrin + H2O <=> (S)-4-Hydroxymandelonitrile + beta-D-Glucose (R10035, EC 3.2.1.21). Catalysed by beta-glucosidase: QRY57_16500.
  Glycine <=> L-Serine. 5,10-Methylenetetrahydrofolate + Glycine + H2O <=> Tetrahydrofolate + L-Serine (R00945, EC 2.1.2.1). Catalysed by glycine hydroxymethyltransferase: glyA (QRY57_26110).
  Prunasin => Mandelonitrile. Prunasin + H2O <=> Mandelonitrile + D-Glucose (R02558, EC 3.2.1.21). Catalysed by beta-glucosidase: QRY57_16500.
  Amygdalin => Prunasin. Prunasin + D-Glucose <=> Amygdalin + H2O (R02985, EC 3.2.1.21). Catalysed by beta-glucosidase: QRY57_16500.
  Lotaustralin => (2R)-2-Hydroxy-2-methylbutanenitrile. Lotaustralin + H2O <=> (2R)-2-Hydroxy-2-methylbutanenitrile + beta-D-Glucose (R10039, EC 3.2.1.21). Catalysed by beta-glucosidase: QRY57_16500.
  Linamarin => Acetone cyanohydrin. Linamarin + H2O <=> Acetone cyanohydrin + beta-D-Glucose (R10040, EC 3.2.1.21). Catalysed by beta-glucosidase: QRY57_16500.

Compounds on the reference map, across all species
Ammonia; Glycine; L-Aspartate; L-Serine; L-Phenylalanine; L-Tyrosine; L-Cysteine; L-Asparagine; L-Valine; Glutamate; L-Isoleucine; Formamide; Mandelonitrile; Prunasin; Hydrogen cyanide; Alanine; Linamarin; 3-Cyano-L-alanine; Acetone cyanohydrin; N-Hydroxy-L-tyrosine; (E)-2-Methylpropanal oxime; (S)-4-Hydroxymandelonitrile; (E)-4-Hydroxyphenylacetaldoxime; Dhurrin; 3-Aminopropiononitrile; gamma-Glutamyl-beta-cyanoalanine; alpha-Aminopropiononitrile; gamma-Amino-gamma-cyanobutanoate; gamma-Glutamyl-beta-aminopropiononitrile; Amygdalin; Lotaustralin; N,N-Dihydroxy-L-tyrosine; Phenylacetonitrile; (Z)-Phenylacetaldehyde oxime; (2R)-2-Hydroxy-2-methylbutanenitrile; (E)-2-Methylbutanal oxime; N-Hydroxy-L-phenylalanine; (E)-Phenylacetaldoxime; N,N-Dihydroxy-L-phenylalanine; N-Hydroxy-L-isoleucine; N,N-Dihydroxy-L-isoleucine; (Z)-2-Methylbutanal oxime; N-Hydroxy-L-valine; N,N-Dihydroxy-L-valine; (Z)-2-Methylpropanal oxime

Name of this pathway: Cyanoamino acid metabolism - Bacillus arachidis
KEGG pathway bard00460
Class: Metabolism > Metabolism of other amino acids

Related pathways
  Alanine, aspartate and glutamate metabolism; Glycine, serine and threonine metabolism; Cysteine and methionine metabolism; Valine, leucine and isoleucine biosynthesis; Tyrosine metabolism; Phenylalanine metabolism; beta-Alanine metabolism; Selenocompound metabolism; D-Amino acid metabolism; Glutathione metabolism; Nitrogen metabolism
